4 > 8 > 6 > 2 > 3
Solanum tuberosum, MapMan bin assignment (Mercator4 v7, UniTato)

Identifier: 4.8.6.2.3
Parent bin: Amino acid metabolism > polyamine metabolism > polyamine degradation > FAD-dependent polyamine oxidase activities

Genes assigned to this bin (4):
Soltu.DM.03G016020 Soltu.DM.05G013880 Soltu.DM.07G011640 Soltu.DM.12G025820
